Tetrahydrofolylpolyglutamate biosynthesis in Vicugna pacos

Class: Cofactor biosynthesis. Proteins placed by automatic annotation (unreviewed entries).

Member: tetrahydrofolate synthase (EC 6.3.2.17). Genes: FPGS (A0A6I9I8V6)
  (6S)-5,6,7,8-tetrahydrofolyl-(gamma-L-Glu)(n) + L-glutamate + ATP = (6S)-5,6,7,8-tetrahydrofolyl-(gamma-L-Glu)(n+1) + ADP + phosphate + H(+) [RHEA:10580]
